One subsystem of 16bestgem Fucus serratus MALE, a genome-scale metabolic model of Fucus serratus: 4 reactions and 7 genes.

1. RXN-20396
   stearoyl-CoA + L-serine + H+ → C20 3-dehydrosphinganine + CO2 + CoA  (cytosol)
   Genes: (F_serratus_M_contig2369_7502_1) or (F_serratus_M_contig848_19865_1) or (F_serratus_M_contig8619_20004_1)

2. RXN-12642
   C20 3-dehydrosphinganine + NADPH + H+ → C20 sphinganine + NADP+  (cytosol)
   Genes: (F_serratus_M_contig1049_489_1 and F_serratus_M_contig310_10037_1 and F_serratus_M_contig1049_490_1) or (F_serratus_M_contig72_18422_1)

3. Palmitoyl-CoA:L-serine C-palmitoyltransferase (decarboxylating)
   palmitoyl-CoA + L-serine + H+ → 3-dehydrosphinganine + CO2 + CoA  (cytosol)
   Genes: (F_serratus_M_contig848_19865_1) or (F_serratus_M_contig2369_7502_1) or (F_serratus_M_contig8619_20004_1)

4. Sphinganine:NADP+ 3-oxidoreductase
   3-dehydrosphinganine + NADPH + H+ → sphinganine + NADP+  (cytosol)
   Genes: (F_serratus_M_contig1049_489_1 and F_serratus_M_contig310_10037_1 and F_serratus_M_contig1049_490_1) or (F_serratus_M_contig72_18422_1)

Subsystem: sphingolipid biosynthesis (yeast)